Organism: Marinomonas mediterranea MMB-1. Proteins placed by automatic annotation (unreviewed entries).

Sub-pathway: isopentenyl diphosphate from 1-deoxy-D-xylulose 5-phosphate
Step 1 of 6: 1-deoxy-D-xylulose-5-phosphate reductoisomerase (EC 1.1.1.267). Genes: dxr (Marme_1150, F2JU04)
  2-C-methyl-D-erythritol 4-phosphate + NADP(+) = 1-deoxy-D-xylulose 5-phosphate + NADPH + H(+) [RHEA:13717]
Step 2 of 6: 2-C-methyl-D-erythritol 4-phosphate cytidylyltransferase (EC 2.7.7.60). Genes: ispD (Marme_1177, F2JUN5)
  2-C-methyl-D-erythritol 4-phosphate + CTP + H(+) = 4-CDP-2-C-methyl-D-erythritol + diphosphate [RHEA:13429]
Step 3 of 6: 4-(cytidine 5'-diphospho)-2-C-methyl-D-erythritol kinase (EC 2.7.1.148). Genes: ispE (Marme_2967, F2K0U6)
  4-CDP-2-C-methyl-D-erythritol + ATP = 4-CDP-2-C-methyl-D-erythritol 2-phosphate + ADP + H(+) [RHEA:18437]
Step 4 of 6: 2-C-methyl-D-erythritol 2,4-cyclodiphosphate synthase (EC 4.6.1.12). Genes: ispF (Marme_1178, F2JUN6)
  4-CDP-2-C-methyl-D-erythritol 2-phosphate = 2-C-methyl-D-erythritol 2,4-cyclic diphosphate + CMP [RHEA:23864]
Step 5 of 6: (E)-4-hydroxy-3-methylbut-2-enyl-diphosphate synthase (flavodoxin) (EC 1.17.7.3). Genes: ispG (Marme_1225, F2JUT3)
  (2E)-4-hydroxy-3-methylbut-2-enyl diphosphate + oxidized [flavodoxin] + H2O + 2 H(+) = 2-C-methyl-D-erythritol 2,4-cyclic diphosphate + reduced [flavodoxin] [RHEA:43604]
Step 6 of 6: 4-hydroxy-3-methylbut-2-enyl diphosphate reductase (EC 1.17.7.4). Genes: ispH (Marme_0300, F2JXV4)
  isopentenyl diphosphate + 2 oxidized [2Fe-2S]-[ferredoxin] + H2O = (2E)-4-hydroxy-3-methylbut-2-enyl diphosphate + 2 reduced [2Fe-2S]-[ferredoxin] + 2 H(+) [RHEA:24488]
  dimethylallyl diphosphate + 2 oxidized [2Fe-2S]-[ferredoxin] + H2O = (2E)-4-hydroxy-3-methylbut-2-enyl diphosphate + 2 reduced [2Fe-2S]-[ferredoxin] + 2 H(+) [RHEA:24825]

Pathway: isopentenyl diphosphate biosynthesis via DXP pathway (isoprenoid biosynthesis) in Marinomonas mediterranea MMB-1.
